# Lysine degradation - Streptomyces nigrescens
KEGG pathway snig00310
Organism: Streptomyces nigrescens (Prokaryotes > Bacteria > Actinomycetota > Streptomyces)
The steps and any description are KEGG's general ones. This genome's genes are matched to them by orthology.
Class: Metabolism > Amino acid metabolism

## Lysine degradation, bacteria, L-lysine => glutarate => succinate/acetyl-CoA (module M00957, partly present)
1. L-Lysine => 5-Aminopentanamide. L-Lysine + Oxygen <=> 5-Aminopentanamide + CO2 + H2O (R00449, EC 1.13.12.2). Catalysed by lysine 2-monooxygenase: HEK616_21040.
2. 5-Aminopentanamide => 5-Aminopentanoate. 5-Aminopentanamide + H2O <=> 5-Aminopentanoate + Ammonia (R02273, EC 3.5.1.30). Catalysed by 5-aminopentanamidase: HEK616_21030.
3. 5-Aminopentanoate <=> 5-Oxopentanoate. 5-Aminopentanoate + 2-Oxoglutarate <=> 5-Oxopentanoate + L-Glutamate (R02274, EC 2.6.1.48). Catalysed by 4-aminobutyrate aminotransferase / (S)-3-amino-2-methylpropionate transaminase / 5-aminovalerate transaminase: HEK616_53780.
4. 5-Oxopentanoate <=> Glutarate. 5-Oxopentanoate + NAD+ + H2O <=> Glutarate + NADH + H+ (R02401, EC 1.2.1.20). Catalysed by succinate-semialdehyde dehydrogenase / glutarate-semialdehyde dehydrogenase: gabD2 (HEK616_62640), gabD1 (HEK616_45030).
5. Glutarate + 2-Oxoglutarate => (S)-2-Hydroxyglutarate + Succinate. Reaction R12216. No gene is listed for this step.
6. (S)-2-Hydroxyglutarate => 2-Oxoglutarate. (S)-2-Hydroxyglutarate + Quinone <=> 2-Oxoglutarate + Hydroquinone (R12217, EC 1.1.5.13). Catalysed by (S)-2-hydroxyglutarate dehydrogenase: HEK616_72370.
7. From the product of step 4: Glutarate => Glutaryl-CoA. Reaction R13035. No gene is listed for this step.
8. Glutaryl-CoA => Crotonoyl-CoA. Glutaryl-CoA + Electron-transferring flavoprotein <=> Crotonoyl-CoA + Reduced electron-transferring flavoprotein + CO2 (R02488, EC 1.3.8.6). Catalysed by glutaryl-CoA dehydrogenase: HEK616_17510, gcdH (HEK616_44420).
9. Crotonoyl-CoA => (S)-3-Hydroxybutanoyl-CoA. (S)-3-Hydroxybutanoyl-CoA <=> Crotonoyl-CoA + H2O (R03026, EC 4.2.1.17). Catalysed by enoyl-CoA hydratase: HEK616_56290; 3-hydroxyacyl-CoA dehydrogenase / enoyl-CoA hydratase / 3-hydroxybutyryl-CoA epimerase: HEK616_45960.
10. (S)-3-Hydroxybutanoyl-CoA <=> Acetoacetyl-CoA. (S)-3-Hydroxybutanoyl-CoA + NAD+ <=> Acetoacetyl-CoA + NADH + H+ (R01975, EC 1.1.1.35). Catalysed by 3-hydroxyacyl-CoA dehydrogenase / enoyl-CoA hydratase / 3-hydroxybutyryl-CoA epimerase: HEK616_45960.
11. Acetoacetyl-CoA => Acetyl-CoA. 2 Acetyl-CoA <=> CoA + Acetoacetyl-CoA (R00238, EC 2.3.1.9). Catalysed by acetyl-CoA C-acetyltransferase: HEK616_02770, HEK616_11600, HEK616_56870, atoB_1 (HEK616_23270), atoB_2 (HEK616_31210), HEK616_45970.

## Further reactions
* L-Lysine <=> D-Lysine (R00460, EC 5.1.1.10). Catalysed by amino-acid racemase: HEK616_29060.
* L-2-Aminoadipate 6-semialdehyde <=> L-2-Aminoadipate (R13037). Catalysed by L-aminoadipate-semialdehyde dehydrogenase: HEK616_22600.
* Enzyme N6-(dihydrolipoyl)lysine => Enzyme N6-(lipoyl)lysine. Enzyme N6-(dihydrolipoyl)lysine + NAD+ <=> Enzyme N6-(lipoyl)lysine + NADH + H+ (R07618, EC 1.8.1.4). Catalysed by dihydrolipoyl dehydrogenase: HEK616_50210, HEK616_13110.
* L-Lysine <=> (3S)-3,6-Diaminohexanoate (R00461, EC 5.4.3.2). Catalysed by lysine 2,3-aminomutase: HEK616_34450.
* 4-Trimethylammoniobutanal => 4-Trimethylammoniobutanoate. 4-Trimethylammoniobutanal + NAD+ + H2O <=> 4-Trimethylammoniobutanoate + NADH + H+ (R03283, EC 1.2.1.3). Catalysed by aldehyde dehydrogenase (NAD+): HEK616_61070, HEK616_66140, HEK616_11690, HEK616_18110, HEK616_27900.
